One subsystem of KBase model GCF_000196655.1, a genome-scale metabolic model of Methanohalobium evestigatum Z-7303: 33 reactions and 23 genes.
The model file names no subsystems; reactions are grouped by the subsystem or pathway that their identifiers have in BiGG, VMH, KEGG or MetaCyc, so a group may be only a fragment of its pathway.

1. ATP:AMP phosphotransferase, EC 2.7.4.3
   ATP + AMP + H+ <-> 2 ADP  (cytosol)
   Genes: METEV_RS04135

2. 1-(5-Phospho-D-ribosyl)-5-amino-4-imidazolecarboxylate carboxy-lyase, EC 4.1.1.21
   H+ + 5'-Phosphoribosyl-4-carboxy-5-aminoimidazole -> CO2 + AIR  (cytosol)
   Genes: purE [METEV_RS08195] or purE [METEV_RS08195]

3. 2-(Formamido)-N1-(5-phosphoribosyl)acetamidine cyclo-ligase (ADP-forming), EC 6.3.3.1
   ATP + 5'-Phosphoribosylformylglycinamidine <-> ADP + Phosphate + H+ + AIR  (cytosol)
   Genes: purM [METEV_RS10150]

4. 2'-Deoxyguanosine 5'-triphosphate:oxydized-thioredoxin 2'-oxidoreductase, EC 1.17.4.2
   GTP + trdrd -> H2O + dGTP + trdox  (cytosol)
   Genes: nrdD [METEV_RS00510]

5. ATP:dGDP phosphotransferase, EC 2.7.4.6
   ATP + dGDP <-> ADP + dGTP  (cytosol)
   Genes: ndk [METEV_RS06980]

6. rxn04457
   5-Hydroxy-2-oxo-4-ureido-2,5-dihydro-1H-imidazole-5-carboxylate -> CO2 + (R)-Allantoin  (cytosol)

7. AMP:diphosphate phospho-D-ribosyltransferase, EC 2.4.2.7, 2.4.2.8
   PRPP + Adenine -> PPi + AMP + H+  (cytosol)
   Genes: hpt [METEV_RS06780]

8. 5-phosphoribosylamine:diphosphate phospho-alpha-D-ribosyltransferase (glutamate-amidating), EC 2.4.2.14
   H2O + L-Glutamine + PRPP -> PPi + L-Glutamate + H+ + 5-Phosphoribosylamine  (cytosol)
   Genes: purF [METEV_RS00915]

9. 5-Phospho-D-ribosylamine:glycine ligase (ADP-forming), EC 6.3.4.13
   ATP + Glycine + 5-Phosphoribosylamine -> ADP + Phosphate + H+ + GAR  (cytosol)
   Genes: purD [METEV_RS04350]

10. 10-Formyltetrahydrofolate:5'-phosphoribosylglycinamide formyltransferase, EC 2.1.2.2
   10-Formyltetrahydrofolate + GAR <-> H+ + Tetrahydrofolate + N-Formyl-GAR  (cytosol)
   Genes: purN [METEV_RS00350]

11. 10-Formyltetrahydrofolate:5'-phosphoribosyl-5-amino-4-imidazolecarboxamide formyltransferase, EC 2.1.2.3
   10-Formyltetrahydrofolate + AICAR <-> Tetrahydrofolate + FAICAR  (cytosol)
   Genes: purH [METEV_RS11305]

12. IMP 1,2-hydrolase (decyclizing), EC 2.1.2.3, 3.5.4.10
   H2O + IMP <-> FAICAR  (cytosol)
   Genes: purH [METEV_RS11305] or METEV_RS00455

13. 5'-Phosphoribosylformylglycinamide:L-glutamine amido-ligase (ADP-forming), EC 6.3.5.3
   H2O + ATP + L-Glutamine + N-Formyl-GAR -> ADP + Phosphate + L-Glutamate + H+ + 5'-Phosphoribosylformylglycinamidine  (cytosol)
   Genes: purL [METEV_RS10865] and purS [METEV_RS02520] and purQ [METEV_RS02525]

14. ATP:GDP phosphotransferase, EC 2.7.4.6
   ATP + GDP <-> ADP + GTP  (cytosol)
   Genes: ndk [METEV_RS06980]

15. GMP:diphosphate 5-phospho-alpha-D-ribosyltransferase, EC 2.4.2.22, 2.4.2.7, 2.4.2.8
   PRPP + Guanine -> PPi + H+ + GMP  (cytosol)
   Genes: METEV_RS08425

16. ATP:guanosine 5'-phosphotransferase, EC 2.7.1.73
   ATP + Guanosine <-> ADP + H+ + GMP  (cytosol)
   Genes: METEV_RS07040

17. ATP:GMP phosphotransferase, EC 2.7.4.8
   ATP + H+ + GMP -> ADP + GDP  (cytosol)

18. 1-(5-Phosphoribosyl)-5-amino-4-carboxyimidazole:L-aspartate ligase (ADP-forming), EC 6.3.2.6
   ATP + L-Aspartate + 5'-Phosphoribosyl-4-carboxy-5-aminoimidazole -> ADP + Phosphate + H+ + SAICAR  (cytosol)
   Genes: purC [METEV_RS10840]

19. 1-(5'-Phosphoribosyl)-5-amino-4-(N-succinocarboxamide)-imidazole AMP-lyase, EC 4.3.2.2
   SAICAR <-> H+ + Fumarate + AICAR  (cytosol)
   Genes: purB [METEV_RS03915]

20. N6-(1,2-dicarboxyethyl)AMP AMP-lyase (fumarate-forming), EC 4.3.2.2
   Adenylosuccinate <-> AMP + Fumarate  (cytosol)
   Genes: purB [METEV_RS03915]

21. XMP:pyrophosphate phosphoribosyltransferase, EC 2.4.2.22, 2.4.2.8
   PRPP + XAN -> PPi + H+ + XMP  (cytosol)
   Genes: METEV_RS08425

22. Xanthosine-5'-phosphate:L-glutamine amido-ligase (AMP-forming), EC 6.3.5.2
   H2O + ATP + L-Glutamine + XMP -> PPi + AMP + L-Glutamate + 3 H+ + GMP  (cytosol)

23. ATP:IDP phosphotransferase, EC 2.7.4.6
   ATP + IDP <-> ADP + ITP  (cytosol)
   Genes: ndk [METEV_RS06980]

24. ADPribose ribophosphohydrolase, EC 3.6.1.-, 3.6.1.13, 3.6.1.21
   H2O + ADPribose -> AMP + 2 H+ + ribose-5-phosphate  (cytosol)
   Genes: METEV_RS05570

25. ATP:sulfate adenylyltransferase, EC 2.7.7.4
   ATP + Sulfate <-> PPi + APS  (cytosol)
   Genes: sat [METEV_RS04365]

26. ATP:adenylylsulfate 3'-phosphotransferase, EC 2.7.1.25
   ATP + APS <-> ADP + 3-phosphoadenylylsulfate + H+  (cytosol)
   Genes: cysC [METEV_RS05695]

27. ATP diphosphate-lyase (cyclizing; 3',5'-cyclic-AMP-forming), EC 4.6.1.1
   ATP -> PPi + H+ + cAMP  (cytosol)
   Genes: cyaB [METEV_RS11255] or cyaB [METEV_RS11255]

28. ATP:dAMP phosphotransferase, EC 2.7.4.11, 2.7.4.3
   ATP + H+ + dAMP <-> ADP + dADP  (cytosol)
   Genes: METEV_RS04135

29. ATP:dADP phosphotransferase, EC 2.7.4.6
   ATP + dADP <-> ADP + dATP  (cytosol)
   Genes: ndk [METEV_RS06980]

30. ATP:inosine 5'-phosphotransferase, EC 2.7.1.73
   ATP + Inosine <-> ADP + H+ + IMP  (cytosol)
   Genes: METEV_RS07040

31. IMP:L-aspartate ligase (GDP-forming), EC 6.3.4.4
   GTP + L-Aspartate + IMP -> Phosphate + GDP + 2 H+ + Adenylosuccinate  (cytosol)
   Genes: METEV_RS03650

32. IMP:NAD+ oxidoreductase, EC 1.1.1.205
   H2O + NAD + IMP -> NADH + H+ + XMP  (cytosol)

33. 2'-Deoxyadenosine 5'-triphosphate:oxydized-thioredoxin 2'-oxidoreductase, EC 1.17.4.2
   ATP + trdrd -> H2O + dATP + trdox  (cytosol)
   Genes: nrdD [METEV_RS00510]

Genes: purB, cysC, METEV_RS04135, purE, nrdD, hpt, purF, ndk, METEV_RS03650, METEV_RS08425, purC, purH, METEV_RS00455, METEV_RS05570, purD, sat, METEV_RS07040, cyaB, purM, purL, purS, purQ, purN

Subsystem: Purine metabolism